Organism: Paenibacillus sambharensis. Proteins placed by automatic annotation (unreviewed entries).

Sub-pathway: D-ribose 5-phosphate from beta-D-ribopyranose
Step 2 of 2: ribokinase (EC 2.7.1.15). Genes: rbsK (DNH61_03050, A0A2W1LQV9)
  D-ribose + ATP = D-ribose 5-phosphate + ADP + H(+) [RHEA:13697]

Pathway: D-ribose degradation (carbohydrate metabolism) in Paenibacillus sambharensis.
